FoF1-type ATP synthase in Aureibaculum algae 10Alg 115

Genome GCF_006065315.1 (Bacteroidota); 7 of 12 orthologous groups present.

- AtpA, FoF1-type ATP synthase, alpha subunit (COG0056; EC 7.1.2.2): FF125_RS04315 (WP_138948624.1, 525 aa)
- AtpD, FoF1-type ATP synthase, beta subunit (COG0055; EC 7.1.2.2): FF125_RS17655 (WP_138951018.1, 503 aa)
- AtpG, FoF1-type ATP synthase, gamma subunit (COG0224; EC 7.1.2.2): FF125_RS04310 (WP_138948623.1, 286 aa)
- AtpH, FoF1-type ATP synthase, delta subunit (COG0712; EC 7.1.2.2): FF125_RS04320 (WP_138948625.1, 184 aa)
- AtpC, FoF1-type ATP synthase, epsilon subunit (COG0355; EC 7.1.2.2): FF125_RS17650 (WP_138951017.1, 97 aa)
- AtpB, FoF1-type ATP synthase, membrane subunit a (COG0356; EC 7.1.2.2): FF125_RS04335 (WP_138948627.1, 359 aa)
- AtpF, FoF1-type ATP synthase, membrane subunit b or b' (COG0711; EC 7.1.2.2): FF125_RS04325 (WP_138948626.1, 164 aa)
Not found in this genome: AtpE (COG0636), AtpI (COG3312), AtpZ (COG5336), Atp1 (COG5756), AtpR (COG5757)
